Organism: Rattus norvegicus (translated from human by orthology)

Regulation collected from pathway and interaction resources:
1. Prkaca acts on [this gene product] [PhosphoSite; PMID 10548884, 22681886, 32633081]
2. Crebbp activates [this gene product] [SPIKE; PMID 21826657]
3. Crtc2 (CREB-regulated transcription coactivator 2) activates [this gene product] [SPIKE; PMID 21826657]
4. D4A0S1 acts on [this gene product] [SPIKE; PMID 15059956]
5. Lonp1 (Lon protease homolog, mitochondrial) inhibits [this gene product] [SIGNOR; PMID 17579211]
6. Prkca acts on [this gene product] [Kinexus; PMID 8797807]
7. Signalling regulators without a cited paper, each inhibits [this gene product]: A6IPW7, A6J9A0, Cyp2b1, Cyp2b2, Ifng [Wang]
8. Signalling regulators without a cited paper, each activates [this gene product]: Amh, Crem, F6PTD9, Lep, Nr5a1, Nr5a2 [Wang]; Guca2a [KEGG]
9. Signalling regulators without a cited paper, each acts on [this gene product]: Mapk3, Prkg2 [iPTMnet]
10. Nr5a1 (Steroidogenic factor 1) activates (majority of sources) or inhibits [this gene product] [ARACNe-GTEx, ExTRI, IntAct, KEGG, Pavlidis2021, SIGNOR, TFactS, TRRUST, DoRothEA confidence A; PMID 10319323, 10403575, 10499490, 10852468, 10919277, 10960482, 11111087, 11250933, 11427738, 11459805, 15129808, 16439455, 17065415, 17082260, 18165439, 18596066, 18987158, 19022561, 19237537, 19455657, 20650879, 20924043, 21632081, 21913902, 22155568, 22427816, 23313103, 23530236, 9013761, 9029708, 9801462, 9832418]
11. A6IPW7 represses transcription of [this gene product] [ExTRI, TRRUST, DoRothEA confidence D; PMID 10403575, 11384875, 11427738, 11459805, 15181096, 16857744, 18787026, 19822634, 22427816, 9384387]
12. Creb1 (Cyclic AMP-responsive element-binding protein 1) induces transcription of [this gene product] [DoRothEA-A, ExTRI, GEREDB, HTRI, HTRIdb, KEGG, NTNU.Curated, DoRothEA confidence A; PMID 12530631, 12790807, 12933667, 15550512, 17065415, 18583320, 19282384, 24708239]
13. Jun (Transcription factor Jun) induces transcription of [this gene product] [ExTRI, NTNU.Curated, SIGNOR, TRRUST, DoRothEA confidence D; PMID 14673133, 18755854, 18974265, 18987158, 19022561, 19150388, 21047949, 25001622]
14. Cebpb (CCAAT/enhancer-binding protein beta) induces transcription of [this gene product] [DoRothEA-A, ENCODE-distal, ExTRI, HTRI, HTRIdb, IntAct, NTNU.Curated, SIGNOR, TRRUST, DoRothEA confidence A; PMID 10319323, 10364248, 10473624, 11111087, 15059951, 18583320, 19150388]
15. D4A0S1 represses transcription of [this gene product] [ExTRI, GEREDB, SIGNOR, TRRUST, DoRothEA confidence D; PMID 15059956, 19744555, 20407010, 20650879, 21862621, 22847492]
16. Fos (Protein c-Fos) induces transcription of [this gene product] [DoRothEA-A, ENCODE-distal, ExTRI, PAZAR, SIGNOR, TRRUST, DoRothEA confidence A; PMID 11911955, 14673133, 18974265, 19022561, 19150388]
17. Nr4a1 (Nuclear receptor subfamily 4 group A member 1) induces transcription of [this gene product] [ExTRI, KEGG, TRRUST, DoRothEA confidence A; PMID 18596066, 18599618, 19022561, 20083153, 23183170]
18. Gata4 (Transcription factor GATA-4) induces transcription of [this gene product] [ExTRI, TFactS, TRRUST, DoRothEA confidence D; PMID 10364248, 11111087, 15059951, 18653717]
19. Nr5a2 (Nuclear receptor subfamily 5 group A member 2) induces transcription of [this gene product] [ExTRI, GEREDB, SIGNOR, TRRUST, DoRothEA confidence D; PMID 15181096, 18628394, 19022561, 19455657]
20. Sp1 (Transcription factor Sp1) induces transcription of [this gene product] [ENCODE-distal, ExTRI, KEGG, RegNetwork, TFactS, TRED, TRRUST, DoRothEA confidence A; PMID 10919277, 11111087, 11250933, 15129808]
21. Crem induces transcription of [this gene product] [ExTRI, NTNU.Curated, TRRUST, DoRothEA confidence D; PMID 15550512, 19150388, 22253417]
22. Srebf1 (Sterol regulatory element-binding protein 1) induces transcription of [this gene product] [ExTRI, NTNU.Curated, TFactS; PMID 11145563, 11250933, 11861536]
23. Yy1 represses transcription of [this gene product] [ExTRI, NTNU.Curated, TFactS, TRRUST, DoRothEA confidence D; PMID 11861536, 17702849, 22253417]
24. Nfya induces transcription of [this gene product] [NTNU.Curated, TFactS; PMID 11250933, 11861536]
25. A0A8I5ZJF5 induces transcription of [this gene product] [ExTRI, GEREDB, NTNU.Curated; PMID 18056793]
26. A0A8I5ZW83 represses transcription of [this gene product] [NTNU.Curated; PMID 18056793]
27. A6I0N3 represses transcription of [this gene product] [ExTRI, NTNU.Curated; PMID 18056793]
28. Clock induces transcription of [this gene product] [TRRUST, DoRothEA confidence D; PMID 17431006]
29. Hdac1 (Histone deacetylase 1) represses transcription of [this gene product] [NTNU.Curated; PMID 17702849]
30. Sf1 induces transcription of [this gene product] [KEGG, TRRUST; PMID 19001523]
31. Smad3 (SMAD family member 3) represses transcription of [this gene product] [ExTRI, NTNU.Curated; PMID 9918804]
32. Srebf2 induces transcription of [this gene product] [NTNU.Curated, TFactS; PMID 11250933]
33. Transcription factors without a cited paper, each regulates transcription of [this gene product]: Creb3l1 [JASPAR, KEGG, DoRothEA confidence C]
34. Phosphorylation at Ser55 by Prkg2 [PhosphoSite]
35. Phosphorylation at Ser56 by Prkg2 [PhosphoSite]; Prkaca [PhosphoSite]
36. Phosphorylation at Ser99 by Prkg2 [PhosphoSite]
37. Phosphorylation at Ser194 by Prkaca [PhosphoSite]
38. Phosphorylation at Ser232 by Mapk3 [PhosphoSite]
39. Binding partners, no direction known: A0A0G2K331 [KEGG]; A0A0G2K6P2 [HPRD, Lit-BM-17, SPIKE; PMID 12909641, 16713569]; Alg3 [KEGG]; Fez1 [HPRD, SPIKE; PMID 16169070]; Nr4a2 [KEGG]; Pbx1 [KEGG]; Tas1r3 [KEGG]

Target: Star
Identifier: P97826
Protein name: Steroidogenic acute regulatory protein, mitochondrial